Isopentenyl diphosphate biosynthesis via DXP pathway in Megamonas hypermegale

Class: Isoprenoid biosynthesis. Proteins placed by automatic annotation (unreviewed entries).

Sub-pathway: isopentenyl diphosphate from 1-deoxy-D-xylulose 5-phosphate
Step 1 of 6: 1-deoxy-D-xylulose-5-phosphate reductoisomerase (EC 1.1.1.267). Genes: dxr (SAMEA4364220_00582, A0A239TFV5)
  2-C-methyl-D-erythritol 4-phosphate + NADP(+) = 1-deoxy-D-xylulose 5-phosphate + NADPH + H(+) [RHEA:13717]
Step 2 of 6: 2-C-methyl-D-erythritol 4-phosphate cytidylyltransferase (EC 2.7.7.60). Genes: ispD (SAMEA4364220_00936, A0A239TNS9)
  2-C-methyl-D-erythritol 4-phosphate + CTP + H(+) = 4-CDP-2-C-methyl-D-erythritol + diphosphate [RHEA:13429]
Step 3 of 6: 4-(cytidine 5'-diphospho)-2-C-methyl-D-erythritol kinase (EC 2.7.1.148). Genes: ispE (SAMEA4364220_02076, A0A239U4V4)
  4-CDP-2-C-methyl-D-erythritol + ATP = 4-CDP-2-C-methyl-D-erythritol 2-phosphate + ADP + H(+) [RHEA:18437]
Step 4 of 6: 2-C-methyl-D-erythritol 2,4-cyclodiphosphate synthase (EC 4.6.1.12). Genes: ispF (SAMEA4364220_00937, A0A239TKQ5)
  4-CDP-2-C-methyl-D-erythritol 2-phosphate = 2-C-methyl-D-erythritol 2,4-cyclic diphosphate + CMP [RHEA:23864]
Step 5 of 6: (E)-4-hydroxy-3-methylbut-2-enyl-diphosphate synthase (flavodoxin) (EC 1.17.7.3). Genes: ispG (SAMEA4364220_00584, A0A239TI95)
  (2E)-4-hydroxy-3-methylbut-2-enyl diphosphate + oxidized [flavodoxin] + H2O + 2 H(+) = 2-C-methyl-D-erythritol 2,4-cyclic diphosphate + reduced [flavodoxin] [RHEA:43604]
Step 6 of 6: 4-hydroxy-3-methylbut-2-enyl diphosphate reductase (EC 1.17.7.4). Genes: ispH (SAMEA4364220_01046, A0A239TQI6)
  dimethylallyl diphosphate + 2 oxidized [2Fe-2S]-[ferredoxin] + H2O = (2E)-4-hydroxy-3-methylbut-2-enyl diphosphate + 2 reduced [2Fe-2S]-[ferredoxin] + 2 H(+) [RHEA:24825]
  isopentenyl diphosphate + 2 oxidized [2Fe-2S]-[ferredoxin] + H2O = (2E)-4-hydroxy-3-methylbut-2-enyl diphosphate + 2 reduced [2Fe-2S]-[ferredoxin] + 2 H(+) [RHEA:24488]
